Pyrimidine degradation in Mesobacillus jeotgali SBJS01

Genome GCF_014856545.2 (Bacilli); 7 of 7 orthologous groups present.

- SsuD, Pyrimidine monooxygenase RutA (COG2141; EC 1.14.99.46): FOF60_RS10090 (WP_192471364.1, 349 aa), FOF60_RS12455 (WP_192472050.1, 338 aa), FOF60_RS12535 (WP_192472063.1, 330 aa), FOF60_RS19765 (WP_192472207.1, 330 aa)
  (1) uracil + FMNH2 + NADH + O2 = (Z)-3-ureidoacrylate + FMN + NAD(+) + H2O + H(+). (2) thymine + FMNH2 + NADH + O2 = (Z)-2-methylureidoacrylate + FMN + NAD(+) + H2O + H(+)
- PncA, Ureidoacrylate amidohydrolase (COG1335; EC 3.5.1.110): FOF60_RS00125 (WP_192473670.1, 179 aa), FOF60_RS01815 (WP_192473504.1, 183 aa), FOF60_RS10065 (WP_192471359.1, 179 aa), FOF60_RS10110 (WP_192471413.1, 186 aa)
  (1) (Z)-3-ureidoacrylate + H2O + H(+) = (Z)-3-aminoacrylate + NH4(+) + CO2. (2) (Z)-2-methylureidoacrylate + H2O + H(+) = (Z)-2-methylaminoacrylate + NH4(+) + CO2
- RidA, Enamine deaminase RidA (COG0251; EC 3.5.99.10): FOF60_RS00300 (WP_192473625.1, 124 aa)
  (1) 2-iminobutanoate + H2O = 2-oxobutanoate + NH4(+). (2) 2-iminopropanoate + H2O = pyruvate + NH4(+)
- NfnB, Malonic semialdehyde reductase (COG0778; EC 1.1.1.298): FOF60_RS02660 (WP_225650393.1, 269 aa), FOF60_RS04525 (WP_192469570.1, 208 aa), FOF60_RS05345 (WP_192473776.1, 249 aa), FOF60_RS09400 (WP_192471240.1, 224 aa)
  3-hydroxypropanoate + NADP(+) = 3-oxopropanoate + NADPH + H(+)
- YdfG, 3-hydroxy acid dehydrogenase (COG4221; 1.1.1.298;EC 1.1.1.381): FOF60_RS05620 (WP_192472826.1, 240 aa)
  3-hydroxypropanoate + NADP(+) = 3-oxopropanoate + NADPH + H(+); L-allo-threonine + NADP(+) = aminoacetone + CO2 + NADPH
- RutF, NADH-flavin reductase (COG1853; EC 1.5.1.42): FOF60_RS09465 (WP_192471251.1, 203 aa), FOF60_RS12625 (WP_192472080.1, 186 aa)
  FMNH2 + NAD(+) = FMN + NADH + 2 H(+)
- UraA, Xanthine/uracil permease (COG2233): FOF60_RS08390 (WP_192470282.1, 439 aa), FOF60_RS09745 (WP_192471302.1, 436 aa), FOF60_RS13090 (WP_192472339.1, 432 aa)
